UMP biosynthesis via salvage pathway in Sulfurovum indicum

Class: Pyrimidine metabolism. Proteins placed by automatic annotation (unreviewed entries).

Sub-pathway: UMP from uracil
Step 1 of 1: uracil phosphoribosyltransferase (EC 2.4.2.9). Genes: upp (IMZ28_08210, A0A7M1S1V2)
  UMP + diphosphate = 5-phospho-alpha-D-ribose 1-diphosphate + uracil [RHEA:13017]
